Organism: Promerops cafer. Proteins placed by automatic annotation (unreviewed entries).

Sub-pathway: CTP from UDP
Step 2 of 2: CTP synthase (glutamine hydrolyzing) (EC 6.3.4.2). Genes: Ctps2 (PROCAF_R10748, A0A7K6X6V5), Ctps1 (PROCAF_R02800, A0A7K6XFF1)
  UTP + L-glutamine + ATP + H2O = CTP + L-glutamate + ADP + phosphate + 2 H(+) [RHEA:26426]

Pathway: CTP biosynthesis via de novo pathway (pyrimidine metabolism) in Promerops cafer.
